A KEGG organism pathway
Organism: Myotis myotis (greater mouse-eared bat) (Eukaryotes > Animals > Mammals > Chiroptera)
Derived from the reference map by orthology, which does not show that the pathway is active here.

## Interactions and regulation (reference wiring, genes placed by orthology)
* Key: -> activation, -| inhibition, => induced expression, =| repressed expression, --- binding, -+- dissociation, ..> indirect effect, -/- lost interaction, ... state change.
* PTPRC -> HCK/LYN (dephosphorylation)
* HCK/LYN -> FCGR1A; 118673376 [FCGR2A]; 118673542 [FCGR3]; GAB2 (phosphorylation)
* GAB2 --- PIK3CB group (PIK3CB, PIK3CA, PIK3CD, PIK3R1, PIK3R2, 118675217 [PIK3R1_2_3])
* PIK3CB group -> PLCG1/PLCG2 (binding/association)
* PIK3CB group -> the complex of DNM2 + BIN1/AMPH (indirect effect)
* PIK3CB group -> Phosphatidylinositol-3,4,5-trisphosphate
* Phosphatidylinositol-3,4,5-trisphosphate --- PLCG1/PLCG2
* Phosphatidylinositol-3,4,5-trisphosphate -> PLD2/PLD1; AKT1/AKT2/AKT3
* Phosphatidylinositol-3,4,5-trisphosphate -> MYO10 (indirect effect)
* AKT1/AKT2/AKT3 -> RPS6KB2 group (RPS6KB2, RPS6KB1, 118649569 [RPS6KB], 118649570 [RPS6KB])
* PLCG1/PLCG2 -> D-myo-Inositol 1,4,5-trisphosphate; Diacylglycerol
* Diacylglycerol -> PRKCD/PRKCE
* PRKCD/PRKCE -| MARCKS/MARCKSL1 (phosphorylation)
* PRKCD/PRKCE -> RAF1; PLA2G6
* RAF1 -> MAP2K1 (phosphorylation)
* MAP2K1 -> MAPK3/MAPK1 (phosphorylation)
* MAPK3/MAPK1 -> PLA2G4B group (PLA2G4B, PLA2G4E, PLA2G4F, PLA2G4D, PLA2G4A)
* PLA2G4B group -> Arachidonate
* PLA2G6 -> Arachidonate
* PLD2/PLD1 -> SPHK2/SPHK1
* PLD2/PLD1 -> Phosphatidate
* Phosphatidate -> PIP5K1C/PIP5K1B/PIP5K1A; PLPP1/PLPP2/PLPP3
* PLPP1/PLPP2/PLPP3 -> Diacylglycerol
* PIP5K1C/PIP5K1B/PIP5K1A -> 1-Phosphatidyl-D-myo-inositol 4,5-bisphosphate
* 1-Phosphatidyl-D-myo-inositol 4,5-bisphosphate --- SCIN/GSN (indirect effect)
* 1-Phosphatidyl-D-myo-inositol 4,5-bisphosphate -> WAS
* WAS -> ACTR2 group (ACTR2, ACTR3, ACTR3B, ARPC5L, ARPC5, ARPC4, ARPC3, ARPC1A, ARPC2, 118663196 [ARPC4], 118656487 [ARPC1A_B])
* SPHK2/SPHK1 -> Sphingosine 1-phosphate
* 118673542 [FCGR3] --- SYK
* 118673542 [FCGR3] --- CRK/CRKL (indirect effect)
* SYK -> PIK3CB group; PLCG1/PLCG2 (phosphorylation)
* SYK -> PLD2/PLD1; ARF6; VAV1/VAV2/VAV3 (indirect effect)
* ARF6 -> PLD2/PLD1; PIP5K1C/PIP5K1B/PIP5K1A
* VAV1/VAV2/VAV3 -> RAC1/RAC2
* VAV1/VAV2/VAV3 -> CDC42 (indirect effect)
* CDC42 -> the complex of WAS + VASP
* RAC1/RAC2 -> PIP5K1C/PIP5K1B/PIP5K1A; PAK1
* RAC1/RAC2 -> WASF1/WASF2/WASF3; ARF6 (indirect effect)
* WASF1/WASF2/WASF3 -> ACTR2 group
* PAK1 -> LIMK1/LIMK2 (phosphorylation)
* LIMK1/LIMK2 -| CFL1 group (CFL1, 118651845 [CFL], 118660608 [CFL], 118661786 [CFL]) (phosphorylation)
* CRK/CRKL -> DOCK1 (binding/association)
* DOCK1 -> RAC1/RAC2
* 118673376 [FCGR2A] --- SYK
* 118673376 [FCGR2A] --- CRK/CRKL (indirect effect)
* FCGR1A --- SYK
* FCGR1A --- CRK/CRKL (indirect effect)
* 118673458 [FCGR2B] --- INPP5D/INPPL1
* LAT --- PIK3CB group
* Calcium cation -> PRKCA/PRKCB/PRKCG; SCIN/GSN
* PRKCA/PRKCB/PRKCG -> PLA2G6; NCF1
* ASAP2/ASAP1/ASAP3 -> ARF6

## Genes
* PIP5K1C (118658055): phosphatidylinositol 4-phosphate 5-kinase type-1 gamma isoform X1 [K00889; EC 2.7.1.68]
* PIP5K1B (118667478): phosphatidylinositol 4-phosphate 5-kinase type-1 beta isoform X1 [K00889; EC 2.7.1.68]
* PIP5K1A (118673743): phosphatidylinositol 4-phosphate 5-kinase type-1 alpha isoform X1 [K00889; EC 2.7.1.68]
* PIK3CB (118668125): phosphatidylinositol 4,5-bisphosphate 3-kinase catalytic subunit beta isoform isoform X1 [K00922; EC 2.7.1.153]
* PIK3CA (118675045): phosphatidylinositol 4,5-bisphosphate 3-kinase catalytic subunit alpha isoform isoform X1 [K00922; EC 2.7.1.153]
* PIK3CD (118677590): phosphatidylinositol 4,5-bisphosphate 3-kinase catalytic subunit delta isoform isoform X1 [K00922; EC 2.7.1.153]
* PLPP1 (118655937): phospholipid phosphatase 1 isoform X1 [K01080; EC 3.1.3.4, 3.1.3.113, 3.1.3.114, 3.1.3.115]
* PLPP2 (118658918): phospholipid phosphatase 2 [K01080; EC 3.1.3.4, 3.1.3.113, 3.1.3.114, 3.1.3.115]
* PLPP3 (118677424): phospholipid phosphatase 3 [K01080; EC 3.1.3.4, 3.1.3.113, 3.1.3.114, 3.1.3.115]
* PLD2 (118671949): phospholipase D2 isoform X1 [K01115; EC 3.1.4.4]
* PLD1 (118675412): phospholipase D1 isoform X1 [K01115; EC 3.1.4.4]
* PLCG1 (118662889): 1-phosphatidylinositol 4,5-bisphosphate phosphodiesterase gamma-1 isoform X1 [K01116; EC 3.1.4.11]
* PIK3R1 (118656203): phosphatidylinositol 3-kinase regulatory subunit alpha isoform X1 [K02649]
* PIK3R2 (118657573): phosphatidylinositol 3-kinase regulatory subunit beta isoform X1 [K02649]
* 118675217: phosphatidylinositol 3-kinase regulatory subunit gamma isoform X1 [K02649]
* PRKCA (118671569): protein kinase C alpha type isoform X1 [K02677; EC 2.7.11.13]
* INPP5D (118661424): phosphatidylinositol 3,4,5-trisphosphate 5-phosphatase 1 [K03084; EC 3.1.3.86]
* RAF1 (118668076): RAF proto-oncogene serine/threonine-protein kinase isoform X1 [K04366; EC 2.7.11.1]
* MAP2K1 (118654213): dual specificity mitogen-activated protein kinase kinase 1 isoform X1 [K04368; EC 2.7.12.2]
* MAPK3 (118656605): mitogen-activated protein kinase 3 [K04371; EC 2.7.11.24]
* MAPK1 (118678650): mitogen-activated protein kinase 1 isoform X1 [K04371; EC 2.7.11.24]
* RAC1 (118657696): ras-related C3 botulinum toxin substrate 1 isoform X1 [K04392]
* CDC42 (118675144): cell division control protein 42 homolog isoform X1 [K04393]
* PAK1 (118664605): serine/threonine-protein kinase PAK 1 [K04409; EC 2.7.11.1]
* CRK (118671896): adapter molecule crk isoform X1 [K04438]
* CRKL (118678200): crk-like protein isoform X1 [K04438]
* AKT1 (118655031): RAC-alpha serine/threonine-protein kinase isoform X1 [K04456; EC 2.7.11.1]
* AKT2 (118674834): RAC-beta serine/threonine-protein kinase [K04456; EC 2.7.11.1]
* AKT3 (118678909): RAC-gamma serine/threonine-protein kinase isoform X1 [K04456; EC 2.7.11.1]
* 118649569: LOW QUALITY PROTEIN: ribosomal protein S6 kinase beta-2-like [K04688; EC 2.7.11.1]
* 118649570: ribosomal protein S6 kinase beta-2-like [K04688; EC 2.7.11.1]
* RPS6KB2 (118665219): ribosomal protein S6 kinase beta-2 [K04688; EC 2.7.11.1]
* RPS6KB1 (118671643): ribosomal protein S6 kinase beta-1 isoform X1 [K04688; EC 2.7.11.1]
* SPHK2 (118655346): sphingosine kinase 2 isoform X1 [K04718; EC 2.7.1.91]
* SPHK1 (118671137): sphingosine kinase 1 isoform X1 [K04718; EC 2.7.1.91]
* VAV1 (118658409): proto-oncogene vav [K05730]
* VAV2 (118666899): guanine nucleotide exchange factor VAV2 isoform X1 [K05730]
* VAV3 (118672682): guanine nucleotide exchange factor VAV3 isoform X1 [K05730]
* LIMK1 (118656671): LIM domain kinase 1 isoform X1 [K05743; EC 2.7.11.1]
* LIMK2 (118678110): LIM domain kinase 2 isoform X1 [K05744; EC 2.7.11.1]
* WAS (118654648): wiskott-Aldrich syndrome protein [K05747]
* WASF2 (118677349): wiskott-Aldrich syndrome protein family member 2 [K05748]
* WASF1 (118659991): wiskott-Aldrich syndrome protein family member 1 isoform X1 [K05753]
* ARPC5L (118667063): actin-related protein 2/3 complex subunit 5-like protein [K05754]
* ARPC5 (118672987): actin-related protein 2/3 complex subunit 5 [K05754]
* 118663196: actin-related protein 2/3 complex subunit 4-like [K05755]
* ARPC4 (118668040): actin-related protein 2/3 complex subunit 4 isoform X1 [K05755]
* ARPC3 (118678185): actin-related protein 2/3 complex subunit 3 isoform X1 [K05756]
* ARPC1A (118655811): actin-related protein 2/3 complex subunit 1A isoform X1 [K05757]
* 118656487: actin-related protein 2/3 complex subunit 1B isoform X1 [K05757]
* ARPC2 (118662267): actin-related protein 2/3 complex subunit 2 [K05758]
* 118651845: cofilin-1-like [K05765]
* 118660608: cofilin-1-like [K05765]
* 118661786: cofilin-1-like [K05765]
* CFL1 (118665287): cofilin-1 [K05765]
* SCIN (118666172): adseverin isoform X1 [K05768]
* GSN (118667120): gelsolin isoform X1 [K05768]
* LYN (118670849): tyrosine-protein kinase Lyn isoform X1 [K05854; EC 2.7.10.2]
* SYK (118652511): tyrosine-protein kinase SYK [K05855; EC 2.7.10.2]
* PLCG2 (118674206): 1-phosphatidylinositol 4,5-bisphosphate phosphodiesterase gamma-2 isoform X1 [K05859; EC 3.1.4.11]
* PRKCD (118667983): protein kinase C delta type isoform X1 [K06068; EC 2.7.11.13]
* WASF3 (118651759): wiskott-Aldrich syndrome protein family member 3 isoform X1 [K06083]
* VASP (118674299): vasodilator-stimulated phosphoprotein isoform X1 [K06274]
* 118673542: low affinity immunoglobulin gamma Fc region receptor III-B-like isoform X1 [K06463]
* 118673376: low affinity immunoglobulin gamma Fc region receptor III-like isoform X1 [K06472]
* PTPRC (118678758): receptor-type tyrosine-protein phosphatase C isoform X1 [K06478; EC 3.1.3.48]
* FCGR1A (118673015): high affinity immunoglobulin gamma Fc receptor I [K06498]
* LAT (118652892): linker for activation of T-cells family member 1 isoform X1 [K07362]
* RAC2 (118651367): ras-related C3 botulinum toxin substrate 2 [K07860]
* ARF6 (118654667): ADP-ribosylation factor 6 [K07941]
* NCF1 (118656018): neutrophil cytosol factor 1 [K08011]
* GAB2 (118664590): GRB2-associated-binding protein 2 [K08091]
* HCK (118663803): tyrosine-protein kinase HCK isoform X1 [K08893; EC 2.7.10.2]
* ASAP2 (118669299): arf-GAP with SH3 domain, ANK repeat and PH domain-containing protein 2 isoform X1 [K12488]
* ASAP1 (118670588): arf-GAP with SH3 domain, ANK repeat and PH domain-containing protein 1 isoform X1 [K12488]
* ASAP3 (118676075): LOW QUALITY PROTEIN: arf-GAP with SH3 domain, ANK repeat and PH domain-containing protein 3 [K12488]
* MYO10 (118655959): unconventional myosin-X isoform X1 [K12559]
* 118673458: low affinity immunoglobulin gamma Fc region receptor II-like isoform X1 [K12560]
* MARCKS (118660182): myristoylated alanine-rich C-kinase substrate [K12561]
* BIN1 (118661687): myc box-dependent-interacting protein 1 isoform X1 [K12562]
* AMPH (118665971): amphiphysin isoform X1 [K12562]
* MARCKSL1 (118676337): MARCKS-related protein [K13536]
* DOCK1 (118669639): dedicator of cytokinesis protein 1 isoform X1 [K13708]
* INPPL1 (118664697): phosphatidylinositol 3,4,5-trisphosphate 5-phosphatase 2 isoform X1 [K15909; EC 3.1.3.86]
* PLA2G4B (118650182): cytosolic phospholipase A2 beta [K16342; EC 3.1.1.4]
* PLA2G4E (118650204): cytosolic phospholipase A2 epsilon isoform X1 [K16342; EC 3.1.1.4]
* PLA2G4F (118650220): cytosolic phospholipase A2 zeta isoform X1 [K16342; EC 3.1.1.4]
* PLA2G4D (118664483): cytosolic phospholipase A2 delta [K16342; EC 3.1.1.4]
* PLA2G4A (118673123): cytosolic phospholipase A2 isoform X1 [K16342; EC 3.1.1.4]
* PLA2G6 (118651011): 85/88 kDa calcium-independent phospholipase A2 isoform X1 [K16343; EC 3.1.1.4]
* ACTR2 (118668933): actin-related protein 2 isoform X1 [K17260]
* PRKCE (118669039): protein kinase C epsilon type isoform X1 [K18050; EC 2.7.11.13]
* ACTR3 (118662229): actin-related protein 3 isoform X1 [K18584]
* ACTR3B (118679425): actin-related protein 3B isoform X1 [K18584]
* PRKCB (118655815): protein kinase C beta type isoform X1 [K19662; EC 2.7.11.13]
* PRKCG (118660957): protein kinase C gamma type [K19663; EC 2.7.11.13]
* DNM2 (118658859): dynamin-2 isoform X1 [K23484; EC 3.6.5.5]

The pathway described above: Fc gamma R-mediated phagocytosis - Myotis myotis (greater mouse-eared bat)
KEGG pathway mmyo04666
Class: Organismal Systems > Immune system
